MapMan bin: Clade-specific metabolism > Brassicaceae > glucosinolate degradation > nitrilespecifier protein
Species: Schrenkiella parvula
Database: MapMan bin assignment (PLAZA 5.0)
Identifier: 30.1.2.2
Parent bin: Clade-specific metabolism > Brassicaceae > glucosinolate degradation

Genes assigned to this bin (2):
- Sp3g14770
- Sp3g19080
